# Nutrient uptake > metal homeostasis > iron > iron storage > non-haem ferritin

Organism: Triticum aestivum
Source: MapMan bin assignment (PLAZA 5.0)

Genes assigned to this bin (6):
- LOC100270663 (ferritin-1, chloroplastic)
- LOC100270664 (ferritin-1, chloroplastic)
- LOC123096691 (ferritin-1, chloroplastic)
- LOC123111406 (ferritin-1, chloroplastic)
- LOC123086324 (ferritin-1, chloroplastic)
- LOC100270662 (ferritin-1, chloroplastic)

Identifier: 25.4.2.4.1
Parent bin: Nutrient uptake > metal homeostasis > iron > iron storage
